Glutathione metabolism in Kushneria avicenniae

Class: Sulfur metabolism. Proteins placed by automatic annotation (unreviewed entries).

Member: glutathione gamma-glutamate hydrolase (EC 3.4.19.13); gamma-glutamyltransferase (EC 2.3.2.2). Genes: SAMN05421848_2920 (A0A1I1MIG9)
  glutathione + H2O = L-cysteinylglycine + L-glutamate [RHEA:28807]
  an N-terminal (5-L-glutamyl)-[peptide] + an alpha-amino acid = 5-L-glutamyl amino acid + an N-terminal L-alpha-aminoacyl-[peptide] [RHEA:23904]
  an S-substituted glutathione + H2O = an S-substituted L-cysteinylglycine + L-glutamate [RHEA:59468]
